# Photosynthesis > calvin cycle > ribulose-1,5-bisphosphat carboxylase/oxygenase (RuBisCo) activity > RuBisCo assembly > assembly factor (BSD2)

Organism: Oryza alta
Source: MapMan bin assignment (PLAZA 5.0)

Genes assigned to this bin (2):
- GWHGAZTO038929
- GWHGAZTO087618

Identifier: 1.2.1.2.7
Parent bin: Photosynthesis > calvin cycle > ribulose-1,5-bisphosphat carboxylase/oxygenase (RuBisCo) activity > RuBisCo assembly
